DTDP-L-rhamnose biosynthesis in Hymenobacter rigui

Class: Carbohydrate biosynthesis. Proteins placed by automatic annotation (unreviewed entries).

Member: dTDP-4-dehydrorhamnose 3,5-epimerase (EC 5.1.3.13). Genes: rfbC (EI291_10490, A0A3R9P2X3), rfbC (EI291_01425, A0A3R9VBZ8)
  dTDP-4-dehydro-6-deoxy-alpha-D-glucose = dTDP-4-dehydro-beta-L-rhamnose [RHEA:16969]
Member: dTDP-4-dehydrorhamnose reductase (EC 1.1.1.133). Genes: EI291_03225 (A0A3R9Q211), rfbD (EI291_12490, A0A3R9V7U2)
  dTDP-beta-L-rhamnose + NADP(+) = dTDP-4-dehydro-beta-L-rhamnose + NADPH + H(+) [RHEA:21796]
